MapMan bin: Vesicle trafficking > post-Golgi trafficking > vesicle tethering > RAB-GTPase activities > B-class RAB GTPase
Species: Saccharum spontaneum
Database: MapMan bin assignment (PLAZA 5.0)
Identifier: 22.3.4.1.2
Parent bin: Vesicle trafficking > post-Golgi trafficking > vesicle tethering > RAB-GTPase activities

Genes assigned to this bin (5):
- Sspon.04G0009480-1A
- Sspon.04G0009480-2C
- Sspon.05G0025240-1B
- Sspon.05G0025240-2C
- Sspon.05G0025240-3D
